NADH dehydrogenase in Abyssibius alkaniclasticus 960558

Genome GCF_020447305.1 (Alphaproteobacteria); 15 of 15 orthologous groups present.

- NuoB, NADH:ubiquinone oxidoreductase 20 kD subunit (chain B) or related Fe-S oxidoreductase (COG0377; EC 7.1.1.2): LGT41_RS13255 (WP_274129731.1, 180 aa)
- NuoD, NADH:ubiquinone oxidoreductase 49 kD subunit (chain D) (COG0649; EC 7.1.1.2): LGT41_RS13245 (WP_274129730.1, 403 aa)
- NuoK, NADH:ubiquinone oxidoreductase subunit 11 or 4L (chain K) (COG0713; EC 7.1.1.2): LGT41_RS09225 (WP_274126588.1, 103 aa), LGT41_RS13195 (WP_274127372.1, 101 aa)
- NuoA, NADH:ubiquinone oxidoreductase subunit 3 (chain A) (COG0838; EC 7.1.1.2): LGT41_RS09245 (WP_274126592.1, 120 aa), LGT41_RS13260 (WP_274127382.1, 121 aa)
- NuoJ, NADH:ubiquinone oxidoreductase subunit 6 (chain J) (COG0839; EC 7.1.1.2): LGT41_RS09230 (WP_274126589.1, 172 aa), LGT41_RS13200 (WP_274127373.1, 204 aa)
- NuoC, NADH:ubiquinone oxidoreductase 27 kD subunit (chain C) (COG0852; EC 7.1.1.2): LGT41_RS13250 (WP_274127381.1, 199 aa)
- NuoH, NADH:ubiquinone oxidoreductase subunit 1 (chain H) (COG1005; EC 7.1.1.2): LGT41_RS09235 (WP_274126590.1, 299 aa), LGT41_RS13210 (WP_274129729.1, 343 aa)
- NuoN, NADH:ubiquinone oxidoreductase subunit 2 (chain N) (COG1007; EC 7.1.1.2): LGT41_RS09210 (WP_274126585.1, 451 aa), LGT41_RS13180 (WP_274127368.1, 477 aa)
- NuoM, NADH:ubiquinone oxidoreductase subunit 4 (chain M) (COG1008; EC 7.1.1.2): LGT41_RS09215 (WP_274126586.1, 486 aa), LGT41_RS13185 (WP_274127370.1, 524 aa)
- NuoL, Membrane H+-translocase/NADH:ubiquinone oxidoreductase subunit 5 (chain L)/Multisubunit Na+/H+ antiporter, MnhA subunit (COG1009; EC 7.1.1.2): LGT41_RS05610 (WP_274129119.1, 953 aa), LGT41_RS09220 (WP_274126587.1, 632 aa), LGT41_RS13190 (WP_274127371.1, 652 aa)
- NuoG, NADH dehydrogenase/NADH:ubiquinone oxidoreductase 75 kD subunit (chain G) (COG1034; EC 7.1.1.2): LGT41_RS13215 (WP_274127375.1, 670 aa)
- NuoI, Formate hydrogenlyase subunit 6/NADH:ubiquinone oxidoreductase 23 kD subunit (chain I) (COG1143; EC 7.1.1.2): LGT41_RS13205 (WP_274127374.1, 164 aa)
- NuoF, NADH:ubiquinone oxidoreductase, NADH-binding 51 kD subunit (chain F) (COG1894; EC 7.1.1.2): LGT41_RS09645 (WP_274126667.1, 561 aa), LGT41_RS13220 (WP_274127376.1, 431 aa)
- NuoE, NADH:ubiquinone oxidoreductase 24 kD subunit (chain E) (COG1905; EC 7.1.1.2): LGT41_RS09645 (WP_274126667.1, 561 aa), LGT41_RS13235 (WP_274127379.1, 353 aa)
- NDUFA12, NADH:ubiquinone oxidoreductase NDUFA12 subunit (Leigh syndrome) (COG3761): LGT41_RS12860 (WP_274127294.1, 122 aa)
